# Cell cycle organisation > mitosis and meiosis > sister chromatid separation > cohesin dissociation > centromeric cohesion protection factor (SGO)

Organism: Marchantia polymorpha
Source: MapMan bin assignment (PLAZA 5.0)

Genes assigned to this bin (1):
- Mapoly0087s0011

Identifier: 13.3.4.4.2
Parent bin: Cell cycle organisation > mitosis and meiosis > sister chromatid separation > cohesin dissociation
